Glycerophospholipid metabolism - Shewanella woodyi
KEGG pathway swd00564
Organism: Shewanella woodyi (Prokaryotes > Bacteria > other Gammaproteobacteria > Shewanella)
Projected from a reference pathway through KEGG orthologs, so not all of it need apply to this organism.
Class: Metabolism > Lipid metabolism

Phosphatidylethanolamine (PE) biosynthesis, PA => PS => PE (module M00093, complete in this genome):
(1) Phosphatidate => CDP-diacylglycerol. CTP + Phosphatidate <=> Diphosphate + CDP-diacylglycerol (R01799, EC 2.7.7.41). Catalysed by phosphatidate cytidylyltransferase: Swoo_3276.
(2) CDP-diacylglycerol => Phosphatidylserine. CDP-diacylglycerol + L-Serine <=> CMP + Phosphatidylserine (R01800, EC 2.7.8.8). Catalysed by CDP-diacylglycerol---serine O-phosphatidyltransferase: Swoo_2327; CDP-diacylglycerol---serine O-phosphatidyltransferase: Swoo_3718.
(3) Phosphatidylserine => Phosphatidylethanolamine. Phosphatidylserine <=> Phosphatidylethanolamine + CO2 (R02055, EC 4.1.1.65). Catalysed by phosphatidylserine decarboxylase: Swoo_4180.

Further reactions:
* 1,2-Diacyl-sn-glycerol => Phosphatidate. ATP + 1,2-Diacyl-sn-glycerol <=> ADP + Phosphatidate (R02240, EC 2.7.1.107). Catalysed by diacylglycerol kinase (ATP): Swoo_1989.
* Phosphatidylcholine => 1-Acyl-sn-glycero-3-phosphocholine. Phosphatidylcholine + H2O <=> 1-Acyl-sn-glycero-3-phosphocholine + Fatty acid (R01315, EC 3.1.1.4). Catalysed by phospholipase A1/A2: Swoo_0786.
* Phosphatidylcholine => 2-Acyl-sn-glycero-3-phosphocholine. Phosphatidylcholine + H2O <=> 2-Acyl-sn-glycero-3-phosphocholine + Fatty acid (R01316, EC 3.1.1.32). Catalysed by phospholipase A1/A2: Swoo_0786.
* sn-Glycero-3-phosphocholine => sn-Glycerol 3-phosphate + Choline. sn-Glycero-3-phosphocholine + H2O <=> Choline + sn-Glycerol 3-phosphate (R01030, EC 3.1.4.46). Catalysed by glycerophosphoryl diester phosphodiesterase: Swoo_4183, Swoo_1026.
* sn-Glycerol 3-phosphate <=> Glycerone phosphate. sn-Glycerol 3-phosphate + NAD+ <=> Glycerone phosphate + NADH + H+ (R00842, EC 1.1.1.94). Catalysed by glycerol-3-phosphate dehydrogenase (NAD(P)+): Swoo_4874.
* 1-Acyl-sn-glycerol 3-phosphate => Phosphatidate. Phosphatidate + CoA <=> 1-Acyl-sn-glycerol 3-phosphate + Acyl-CoA (R02241, EC 2.3.1.51). Catalysed by 1-acyl-sn-glycerol-3-phosphate acyltransferase: Swoo_4331.
* sn-Glycerol 3-phosphate <=> Glycerone phosphate. sn-Glycerol 3-phosphate + NADP+ <=> Glycerone phosphate + NADPH + H+ (R00844, EC 1.1.1.94). Catalysed by glycerol-3-phosphate dehydrogenase (NAD(P)+): Swoo_4874.
* sn-Glycerol 3-phosphate <=> Glycerone phosphate. sn-Glycerol 3-phosphate + FAD <=> Glycerone phosphate + FADH2 (R00848, EC 1.1.5.3). Catalysed by glycerol-3-phosphate dehydrogenase: Swoo_4358, Swoo_0935.
* sn-Glycerol 3-phosphate => 1-Acyl-sn-glycerol 3-phosphate. sn-Glycerol 3-phosphate + Acyl-CoA <=> 1-Acyl-sn-glycerol 3-phosphate + CoA (R00851, EC 2.3.1.15). Catalysed by glycerol-3-phosphate O-acyltransferase: Swoo_0181.
* sn-Glycerol 3-phosphate => CDP-glycerol. CTP + sn-Glycerol 3-phosphate <=> Diphosphate + CDP-glycerol (R00856, EC 2.7.7.39). Catalysed by glycerol-3-phosphate cytidylyltransferase: Swoo_1692.
* sn-Glycerol 3-phosphate => 1-Acyl-sn-glycerol 3-phosphate. Acyl phosphate + sn-Glycerol 3-phosphate <=> 1-Acyl-sn-glycerol 3-phosphate + Orthophosphate (R12241, EC 2.3.1.275). Catalysed by acyl phosphate:glycerol-3-phosphate acyltransferase: Swoo_1158.
* Phosphatidylserine => 2-Acyl-sn-glycero-3-phosphoserine. Phosphatidylserine + H2O <=> 2-Acyl-sn-glycero-3-phosphoserine + Fatty acid (R04034, EC 3.1.1.32). Catalysed by phospholipase A1/A2: Swoo_0786.
* Phosphatidylethanolamine => 1-Acyl-sn-glycero-3-phosphoethanolamine. Phosphatidylethanolamine + H2O <=> 1-Acyl-sn-glycero-3-phosphoethanolamine + Fatty acid (R02053, EC 3.1.1.4). Catalysed by phospholipase A1/A2: Swoo_0786.
* sn-Glycero-3-phosphoethanolamine => Ethanolamine + sn-Glycerol 3-phosphate. sn-Glycero-3-phosphoethanolamine + H2O <=> Ethanolamine + sn-Glycerol 3-phosphate (R01470, EC 3.1.4.46). Catalysed by glycerophosphoryl diester phosphodiesterase: Swoo_4183, Swoo_1026.
* Phosphatidylethanolamine => 2-Acyl-sn-glycero-3-phosphoethanolamine. Phosphatidylethanolamine + H2O <=> 2-Acyl-sn-glycero-3-phosphoethanolamine + Fatty acid (R02054, EC 3.1.1.32). Catalysed by phospholipase A1/A2: Swoo_0786.
* CDP-diacylglycerol => Phosphatidylglycerophosphate. CDP-diacylglycerol + sn-Glycerol 3-phosphate <=> CMP + Phosphatidylglycerophosphate (R01801, EC 2.7.8.5). Catalysed by CDP-diacylglycerol---glycerol-3-phosphate 3-phosphatidyltransferase: Swoo_2152.
* Phosphatidylglycerophosphate => Phosphatidylglycerol. Phosphatidylglycerophosphate + H2O <=> Phosphatidylglycerol + Orthophosphate (R02029, EC 3.1.3.27). Catalysed by phosphatidylglycerophosphatase A: Swoo_1388; phosphatidylglycerophosphatase B: Swoo_0462.
* Phosphatidylglycerol => Cardiolipin. 2 Phosphatidylglycerol <=> Cardiolipin + Glycerol (R07390, EC 2.7.8.-). Catalysed by cardiolipin synthase A/B: Swoo_2290.

Other genes on the map:
* Swoo_0051: Lysophospholipase [K01048; EC 3.1.1.5]

Compounds on the reference map, across all species:
Acyl-CoA; L-Serine; Acetaldehyde; sn-Glycerol 3-phosphate; Glycerone phosphate; Choline; Phosphatidylcholine; Ethanolamine; CDP-diacylglycerol; CDP-choline; Phosphatidylglycerol; Ethanolamine phosphate; Phosphatidylethanolamine; Phosphatidate; CDP-glycerol; CDP-ethanolamine; Choline phosphate; sn-Glycerol 1-phosphate; 1,2-Diacyl-sn-glycerol; sn-Glycero-3-phosphocholine; 1-Acyl-sn-glycerol 3-phosphate; 1-Phosphatidyl-D-myo-inositol; N-Methylethanolamine phosphate; sn-Glycero-3-phosphoethanolamine; Phosphatidyl-N-methylethanolamine; Acetylcholine; Phosphatidylserine; Acylglycerone phosphate; 1-Acylglycerophosphoinositol; L-Serine-phosphoethanolamine; Phosphatidylglycerophosphate; 2-Acyl-sn-glycerol 3-phosphate; 1-Acyl-sn-glycero-3-phosphocholine; 2-Acyl-sn-glycero-3-phosphocholine; Phosphatidyl-N-dimethylethanolamine; 1-Acyl-sn-glycero-3-phosphoethanolamine; 3-(O-Geranylgeranyl)-sn-glycerol 1-phosphate; 2,3-Bis-(O-geranylgeranyl)-sn-glycerol 1-phosphate; 2-Acyl-sn-glycero-3-phosphoethanolamine; 2-Acyl-sn-glycero-3-phosphoserine; Aminoacyl-phosphatidylglycerol; Cardiolipin; Triethanolamine; Diethanolamine; Phosphodimethylethanolamine; CDP-2,3-bis-(O-geranylgeranyl)-sn-glycerol; 1-Acyl-sn-glycero-3-phosphoserine; 1-Acyl-sn-glycero-3-phosphoglycerol; Monolysocardiolipin; Diacylglycerylhomoserine; Diacylglyceryl-N,N,N-trimethylhomoserine; 2,3-Bis-(O-geranylgeranyl)-sn-glycero-1-phospho-L-serine; 2,3-Bis-(O-phytanyl)-sn-glycerol 1-phosphate; Heptaprenylglyceryl phosphate; Heptaprenylglycerol; Diacetylheptaprenylglycerol

Modules complete in this genome:
* Phosphatidylethanolamine (PE) biosynthesis, PA => PS => PE (M00093)

Related pathways:
* Glycolysis / Gluconeogenesis; Glycine, serine and threonine metabolism; Glycerolipid metabolism; Inositol phosphate metabolism; Ether lipid metabolism; Pyruvate metabolism
